Pathway: Benzoate degradation - Burkholderia dolosa
KEGG pathway bdl00362
Organism: Burkholderia dolosa (Prokaryotes > Bacteria > Betaproteobacteria > Burkholderia)
Projected from a reference pathway through KEGG orthologs, so not all of it need apply to this organism.
Class: Metabolism > Xenobiotics biodegradation and metabolism

[Catechol ortho-cleavage, catechol => 3-oxoadipate (module M00568, complete in this genome)]
(1) Catechol => cis,cis-Muconate. Catechol + Oxygen <=> cis,cis-Muconate (R00817, EC 1.13.11.1). Catalysed by catechol 1,2-dioxygenase: catA (AK34_4638).
(2) cis,cis-Muconate <=> (S)-5-Oxo-2,5-dihydrofuran-2-acetate (R06989, EC 5.5.1.1). Catalysed by muconate cycloisomerase: AK34_4637.
(3) (S)-5-Oxo-2,5-dihydrofuran-2-acetate <=> 2-Oxo-2,3-dihydrofuran-5-acetate (R06990, EC 5.3.3.4). Catalysed by muconolactone D-isomerase: catC (AK34_4639).
(4) 2-Oxo-2,3-dihydrofuran-5-acetate => 3-Oxoadipate. 2-Oxo-2,3-dihydrofuran-5-acetate + H2O <=> 3-Oxoadipate (R02991, EC 3.1.1.24). Catalysed by 3-oxoadipate enol-lactonase: pcaD (AK34_4924).

[Further reactions]
  Cyclohexane-1-carboxylate => trans-4-Hydroxycyclohexanecarboxylate. Cyclohexane-1-carboxylate + 2 Reduced ferredoxin + Oxygen + 2 H+ <=> trans-4-Hydroxycyclohexanecarboxylate + 2 Oxidized ferredoxin + H2O (R13327, EC 1.14.15.40). Catalysed by 3-phenylpropionate/trans-cinnamate dioxygenase ferredoxin reductase component: AK34_3792, AK34_408; ferredoxin, 2Fe-2S: fdx (AK34_986).
  2-Hydroxymuconate <=> gamma-Oxalocrotonate (R03966, EC 5.3.2.6). Catalysed by 4-oxalocrotonate tautomerase: dmpI (AK34_3806), AK34_4564.
  3-Oxoadipate => 3-Oxoadipyl-CoA. Succinyl-CoA + 3-Oxoadipate <=> Succinate + 3-Oxoadipyl-CoA (R02990, EC 2.8.3.6). Catalysed by 3-oxoadipate CoA-transferase, alpha subunit: pcaI (AK34_4927); 3-oxoadipate CoA-transferase, beta subunit: pcaJ (AK34_4926).
  3-Oxoadipyl-CoA => Succinyl-CoA + Acetyl-CoA. Succinyl-CoA + Acetyl-CoA <=> CoA + 3-Oxoadipyl-CoA (R00829, EC 2.3.1.16, 2.3.1.174). Catalysed by acetyl-CoA acyltransferase: AK34_1220, AK34_370; 3-oxoadipyl-CoA thiolase: pcaF (AK34_2605), pcaF (AK34_3280).
  3,4-Dihydroxybenzoate => 3-Carboxy-cis,cis-muconate. 3,4-Dihydroxybenzoate + Oxygen <=> 3-Carboxy-cis,cis-muconate (R01631, EC 1.13.11.3). Catalysed by protocatechuate 3,4-dioxygenase, alpha subunit: pcaG (AK34_4190); protocatechuate 3,4-dioxygenase, beta subunit: pcaH (AK34_4189).
  3-Carboxy-cis,cis-muconate => 2-Carboxy-2,5-dihydro-5-oxofuran-2-acetate. 2-Carboxy-2,5-dihydro-5-oxofuran-2-acetate <=> 3-Carboxy-cis,cis-muconate (R03307, EC 5.5.1.2). Catalysed by 3-carboxy-cis,cis-muconate cycloisomerase: pcaB (AK34_4925).
  2-Carboxy-2,5-dihydro-5-oxofuran-2-acetate <=> 2-Oxo-2,3-dihydrofuran-5-acetate. 2-Carboxy-2,5-dihydro-5-oxofuran-2-acetate <=> 2-Oxo-2,3-dihydrofuran-5-acetate + CO2 (R03470, EC 4.1.1.44). Catalysed by 4-carboxymuconolactone decarboxylase: AK34_1281, AK34_3722, AK34_4271, AK34_4381, AK34_4782, pcaC (AK34_4923).
  4-Hydroxybenzoate <=> 3,4-Dihydroxybenzoate. 4-Hydroxybenzoate + Oxygen + NADPH + H+ <=> 3,4-Dihydroxybenzoate + NADP+ + H2O (R01298, EC 1.14.13.2). Catalysed by p-hydroxybenzoate 3-monooxygenase: AK34_4928.
  Pimeloyl-CoA => 6-Carboxyhex-2-enoyl-CoA. Pimeloyl-CoA + NAD+ <=> 6-Carboxyhex-2-enoyl-CoA + NADH + H+ (R05311, EC 1.3.1.62). Catalysed by pimeloyl-CoA dehydrogenase large subunit: AK34_228, AK34_878; pimeloyl-CoA dehydrogenase small subunit: AK34_229, AK34_879.
  3-Hydroxypimeloyl-CoA => 3-Oxopimeloyl-CoA. 3-Hydroxypimeloyl-CoA + NAD+ <=> 3-Oxopimeloyl-CoA + NADH + H+ (R05305, EC 1.1.1.35). Catalysed by 3-hydroxyacyl-CoA dehydrogenase: AK34_1218, AK34_227, AK34_369.
  3-Oxopimeloyl-CoA => Glutaryl-CoA. 3-Oxopimeloyl-CoA + CoA <=> Glutaryl-CoA + Acetyl-CoA (R05586, EC 2.3.1.16). Catalysed by acetyl-CoA acyltransferase: AK34_1220, AK34_370.
  Glutaryl-CoA => Crotonoyl-CoA. Glutaryl-CoA + Electron-transferring flavoprotein <=> Crotonoyl-CoA + Reduced electron-transferring flavoprotein + CO2 (R02488, EC 1.3.8.6). Catalysed by glutaryl-CoA dehydrogenase: AK34_2359.
  Crotonoyl-CoA => (S)-3-Hydroxybutanoyl-CoA. (S)-3-Hydroxybutanoyl-CoA <=> Crotonoyl-CoA + H2O (R03026, EC 4.2.1.17). Catalysed by enoyl-CoA hydratase: AK34_2603.
  (S)-3-Hydroxybutanoyl-CoA => Acetoacetyl-CoA. (S)-3-Hydroxybutanoyl-CoA + NADP+ <=> Acetoacetyl-CoA + NADPH + H+ (R01976, EC 1.1.1.157). Catalysed by 3-hydroxybutyryl-CoA dehydrogenase: AK34_3880, AK34_5291.
  Acetoacetyl-CoA => Acetyl-CoA. 2 Acetyl-CoA <=> CoA + Acetoacetyl-CoA (R00238, EC 2.3.1.16, 2.3.1.9). Catalysed by acetyl-CoA C-acetyltransferase: AK34_1335, AK34_333, AK34_5292, AK34_5311; acetyl-CoA acyltransferase: AK34_1220, AK34_370.
  Benzoate => (1R,6S)-1,6-Dihydroxycyclohexa-2,4-diene-1-carboxylate. Benzoate + NADH + H+ + Oxygen <=> (1R,6S)-1,6-Dihydroxycyclohexa-2,4-diene-1-carboxylate + NAD+ (R05621, EC 1.14.12.10). Catalysed by benzoate/toluate 1,2-dioxygenase subunit alpha: cbdA (AK34_5718); benzoate/toluate 1,2-dioxygenase subunit beta: benB (AK34_5717); benzoate/toluate 1,2-dioxygenase reductase component: AK34_5716.
  (1R,6S)-1,6-Dihydroxycyclohexa-2,4-diene-1-carboxylate => Catechol. (1R,6S)-1,6-Dihydroxycyclohexa-2,4-diene-1-carboxylate + NAD+ <=> Catechol + NADH + CO2 + H+ (R00813, EC 1.3.1.25). Catalysed by dihydroxycyclohexadiene carboxylate dehydrogenase: AK34_5715.
  Benzoate => (1R,6S)-1,6-Dihydroxycyclohexa-2,4-diene-1-carboxylate. Benzoate + NADPH + H+ + Oxygen <=> (1R,6S)-1,6-Dihydroxycyclohexa-2,4-diene-1-carboxylate + NADP+ (R05622, EC 1.14.12.10). Catalysed by benzoate/toluate 1,2-dioxygenase subunit alpha: cbdA; benzoate/toluate 1,2-dioxygenase subunit beta: benB; benzoate/toluate 1,2-dioxygenase reductase component: AK34_5716.

[Modules complete in this genome]
  Benzoate degradation, benzoate => catechol / methylbenzoate => methylcatechol (M00551)
  Catechol ortho-cleavage, catechol => 3-oxoadipate (M00568)
